RNA biosynthesis > transcriptional regulation > transcriptional co-activator (P15)
Solanum lycopersicum, MapMan bin assignment (MapMan store resource 539)

Identifier: 15.5.53
Parent bin: RNA biosynthesis > transcriptional regulation

Genes assigned to this bin (2):
- LOC101252417 (RNA polymerase II transcriptional coactivator KELP)
- LOC101257234 (RNA polymerase II transcriptional coactivator KIWI-like)
